L-proline biosynthesis in Leptidea sinapis

Class: Amino-acid biosynthesis. Proteins placed by automatic annotation (unreviewed entries).

Sub-pathway: L-glutamate 5-semialdehyde from L-glutamate
Step 2 of 2: glutamate-5-semialdehyde dehydrogenase (EC 1.2.1.41); glutamate 5-kinase (EC 2.7.2.11). Genes: LSINAPIS_LOCUS10810 (A0A5E4QQZ8)
  L-glutamate 5-semialdehyde + phosphate + NADP(+) = L-glutamyl 5-phosphate + NADPH + H(+) [RHEA:19541]
  L-glutamate + ATP = L-glutamyl 5-phosphate + ADP [RHEA:14877]

Sub-pathway: L-glutamate 5-semialdehyde from L-ornithine
Step 1 of 1: ornithine aminotransferase (EC 2.6.1.13). Genes: LSINAPIS_LOCUS6963 (A0A5E4QD14)
  a 2-oxocarboxylate + L-ornithine = L-glutamate 5-semialdehyde + an L-alpha-amino acid [RHEA:13877]

Sub-pathway: L-proline from L-glutamate 5-semialdehyde
Step 1 of 1: pyrroline-5-carboxylate reductase (EC 1.5.1.2). Genes: LSINAPIS_LOCUS14520 (A0A5E4R2D4)
  L-proline + NAD(+) = (S)-1-pyrroline-5-carboxylate + NADH + 2 H(+) [RHEA:14105]
  L-proline + NADP(+) = (S)-1-pyrroline-5-carboxylate + NADPH + 2 H(+) [RHEA:14109]
Step 1 of 1: pyrroline-5-carboxylate reductase (EC 1.5.1.2). Genes: LSINAPIS_LOCUS4975 (A0A5E4Q4D4)
  L-proline + NADP(+) = (S)-1-pyrroline-5-carboxylate + NADPH + 2 H(+) [RHEA:14109]
  L-proline + NAD(+) = (S)-1-pyrroline-5-carboxylate + NADH + 2 H(+) [RHEA:14105]

Not placed at a step:
Other members. Genes: LSINAPIS_LOCUS4975 (A0A5E4Q5J3)
